MapMan bin: Photosynthesis > photophosphorylation > chlororespiration > NADH dehydrogenase-like (NDH) complex > assembly and maintenance > assembly factor (CRR7)
Species: Zoysia japonica ssp. nagirizaki
Database: MapMan bin assignment (PLAZA 5.0)
Identifier: 1.1.8.1.6.6
Parent bin: Photosynthesis > photophosphorylation > chlororespiration > NADH dehydrogenase-like (NDH) complex > assembly and maintenance

Genes assigned to this bin (1):
- Zjn_sc00009.1.g10990.1.am.mk
